AMP biosynthesis via de novo pathway in Rhodobacter capsulatus SB 1003

Class: Purine metabolism. Proteins placed by automatic annotation (unreviewed entries).

Sub-pathway: AMP from IMP
Step 1 of 2: adenylosuccinate synthase (EC 6.3.4.4). Genes: purA (RCAP_rcc00752, D5APE5)
  IMP + L-aspartate + GTP = N(6)-(1,2-dicarboxyethyl)-AMP + GDP + phosphate + 2 H(+) [RHEA:15753]
Step 2 of 2: adenylosuccinate lyase (EC 4.3.2.2). Genes: purB (RCAP_rcc02157, D5AVA5)
  (2S)-2-[5-amino-1-(5-phospho-beta-D-ribosyl)imidazole-4-carboxamido]succinate = 5-amino-1-(5-phospho-beta-D-ribosyl)imidazole-4-carboxamide + fumarate [RHEA:23920]
  N(6)-(1,2-dicarboxyethyl)-AMP = fumarate + AMP [RHEA:16853]
